Nucleotide metabolism > purines > phosphotransfers > guanylate kinase
Triticum aestivum, MapMan bin assignment (PLAZA 5.0)

Identifier: 6.1.4.2
Parent bin: Nucleotide metabolism > purines > phosphotransfers

Genes assigned to this bin (6):
LOC123085721, LOC123092284, LOC123099946, LOC123102677, LOC123110857, LOC123119876
